Organism: Populus trichocarpa
Source: MapMan bin assignment (PLAZA 5.0)

Subunit alpha (4):
- LOC18095452 (uncharacterized LOC18095452)
- LOC18103368 (uncharacterized LOC18103368)
- LOC7462311 (uncharacterized LOC7462311)
- LOC7472340 (uncharacterized LOC7472340)

Subunit beta (3):
- LOC18101968 (protein transport protein Sec61 subunit beta)
- LOC18105174 (protein transport protein Sec61 subunit beta)
- LOC7453947 (protein transport protein Sec61 subunit beta)

Subunit gamma (4):
LOC7454723, LOC7454559, LOC7495791, LOC18107208

MapMan bin: Protein translocation > endoplasmic reticulum > co-translational insertion system > Sec61 subcomplex
Identifier: 23.3.1.3
Parent bin: Protein translocation > endoplasmic reticulum > co-translational insertion system
Child terms with annotated genes: Protein translocation > endoplasmic reticulum > co-translational insertion system > Sec61 subcomplex > subunit alpha (4); Protein translocation > endoplasmic reticulum > co-translational insertion system > Sec61 subcomplex > subunit beta (3); Protein translocation > endoplasmic reticulum > co-translational insertion system > Sec61 subcomplex > subunit gamma (4)
